Gluconeogenesis in Pyrofollis japonicus YC29

Genome GCF_033097485.1 (Crenarchaeota); 3 of 6 orthologous groups present.

- PpsA, Phosphoenolpyruvate synthase/pyruvate phosphate dikinase (COG0574; EC 2.7.9.1;EC 2.7.9.2): SBG41_RS03995 (WP_317896260.1, 798 aa)
- PckG, Phosphoenolpyruvate carboxykinase, GTP-dependent (COG1274; EC 4.1.1.32): SBG41_RS07965 (WP_317895017.1, 632 aa)
- SuhB, Archaeal fructose-1,6-bisphosphatase (COG0483; EC 3.1.3.11): SBG41_RS02655 (WP_317895998.1, 319 aa)
Not found in this genome: PckA (COG1866), Fbp (COG0158), FbpC (COG3855)
